Pentose phosphate pathway in Thiohalobacter thiocyanaticus

Class: Carbohydrate degradation. Proteins placed by automatic annotation (unreviewed entries).

Sub-pathway: D-ribose 5-phosphate from D-ribulose 5-phosphate (non-oxidative stage)
Step 1 of 1: ribose-5-phosphate isomerase (EC 5.3.1.6). Genes: rpiA (FOKN1_2920, A0A1Z4VV72), rpiA (D6C00_10225, A0A426QKK8)
  aldehydo-D-ribose 5-phosphate = D-ribulose 5-phosphate [RHEA:14657]

Sub-pathway: D-glyceraldehyde 3-phosphate and beta-D-fructose 6-phosphate from D-ribose 5-phosphate and D-xylulose 5-phosphate (non-oxidative stage)
Step 2 of 3: transaldolase (EC 2.2.1.2). Genes: tal (D6C00_02750, A0A426QGW6)
  D-sedoheptulose 7-phosphate + D-glyceraldehyde 3-phosphate = D-erythrose 4-phosphate + beta-D-fructose 6-phosphate [RHEA:17053]

Sub-pathway: D-ribulose 5-phosphate from D-glucose 6-phosphate (oxidative stage)
Step 1 of 3: glucose-6-phosphate dehydrogenase (NADP(+)) (EC 1.1.1.49); glucose-6-phosphate dehydrogenase [NAD(P)(+)] (EC 1.1.1.363). Genes: zwf (FOKN1_0979, A0A1Z4VP26), zwf (D6C00_04415, A0A426QHN2)
  D-glucose 6-phosphate + NADP(+) = 6-phospho-D-glucono-1,5-lactone + NADPH + H(+) [RHEA:15841]
Step 2 of 3: 6-phosphogluconolactonase (EC 3.1.1.31). Genes: pgl (FOKN1_2882, A0A1Z4VUC3), pgl (D6C00_10435, A0A426QKS8)
  6-phospho-D-glucono-1,5-lactone + H2O = 6-phospho-D-gluconate + H(+) [RHEA:12556]

Not placed at a step:
Other members. Genes: FOKN1_0978 (A0A1Z4VPW6), gnd (D6C00_04420, A0A426QHN4)
